GDP-L-fucose biosynthesis via de novo pathway in Rubripirellula obstinata

Class: Nucleotide-sugar biosynthesis. Proteins placed by automatic annotation (unreviewed entries).

Sub-pathway: GDP-L-fucose from GDP-alpha-D-mannose
Step 2 of 2: GDP-L-fucose synthase (EC 1.1.1.271). Genes: fcl (LF1_01110, A0A5B1CDT3)
  GDP-beta-L-fucose + NADP(+) = GDP-4-dehydro-alpha-D-rhamnose + NADPH + H(+) [RHEA:18885]
